Protoheme biosynthesis in Nonomuraea zeae

Class: Porphyrin-containing compound metabolism. Proteins placed by automatic annotation (unreviewed entries).

Member: coproporphyrinogen III oxidase (coproporphyrin-forming) (EC 1.3.3.15). Genes: hemG (ETD85_31760, A0A5S4G9S0)
  coproporphyrinogen III + 3 O2 = coproporphyrin III + 3 H2O2 [RHEA:43436]
Member: coproporphyrin ferrochelatase (EC 4.99.1.9). Genes: cpfC (ETD85_29470, A0A5S4GC11)
  Fe-coproporphyrin III + 2 H(+) = coproporphyrin III + Fe(2+) [RHEA:49572]
